Organism: Streptomyces lonarensis. Proteins placed by automatic annotation (unreviewed entries).

Sub-pathway: pyridoxine 5'-phosphate from D-erythrose 4-phosphate
Step 3 of 5: phosphoserine transaminase (EC 2.6.1.52). Genes: serC (HCN56_22885, A0A7X6D525)
  O-phospho-L-serine + 2-oxoglutarate = 3-phosphooxypyruvate + L-glutamate [RHEA:14329]
  4-(phosphooxy)-L-threonine + 2-oxoglutarate = (R)-3-hydroxy-2-oxo-4-phosphooxybutanoate + L-glutamate [RHEA:16573]

Pathway: pyridoxine 5'-phosphate biosynthesis (cofactor biosynthesis) in Streptomyces lonarensis.
